DNA damage response > photoreactivation > class II photolyase (PHR1)
Salvia bowleyana, MapMan bin assignment (PLAZA 5.0)

Identifier: 14.9.2
Parent bin: DNA damage response > photoreactivation

Genes assigned to this bin (1):
- SalBow6G1575
